Fatty acid biosynthesis in Nitrosomonas supralitoralis

Class: Lipid metabolism. Proteins placed by automatic annotation (unreviewed entries).

Member: enoyl-[acyl-carrier-protein] reductase (NADH) (EC 1.3.1.9). Genes: C7H79_05150 (A0A2P7NX75)
  a 2,3-saturated acyl-[ACP] + NAD(+) = a (2E)-enoyl-[ACP] + NADH + H(+) [RHEA:10240]
Member: beta-ketoacyl-[acyl-carrier-protein] synthase III (EC 2.3.1.180). Genes: fabH (C7H79_12755, A0A2P7NSX0)
  malonyl-[ACP] + acetyl-CoA + H(+) = 3-oxobutanoyl-[ACP] + CO2 + CoA [RHEA:12080]
Member: 3-oxoacyl-[acyl-carrier-protein] reductase (EC 1.1.1.100). Genes: fabG (C7H79_12745, A0A2P7NSY5)
  a (3R)-hydroxyacyl-[ACP] + NADP(+) = a 3-oxoacyl-[ACP] + NADPH + H(+) [RHEA:17397]
Member: beta-ketoacyl-[acyl-carrier-protein] synthase I (EC 2.3.1.41); beta-ketoacyl-[acyl-carrier-protein] synthase II (EC 2.3.1.179). Genes: fabF (C7H79_12735, A0A2P7NSW8), fabF (C7H79_02670, A0A2P7NYF9)
  a fatty acyl-[ACP] + malonyl-[ACP] + H(+) = a 3-oxoacyl-[ACP] + holo-[ACP] + CO2 [RHEA:22836]
  (9Z)-hexadecenoyl-[ACP] + malonyl-[ACP] + H(+) = 3-oxo-(11Z)-octadecenoyl-[ACP] + holo-[ACP] + CO2 [RHEA:55040]
Other members. Genes: acpP (C7H79_12740, A0A2P7NSX6), C7H79_03630 (A0A2P7NXU5)
